Organism: Physcomitrium patens
Source: MapMan bin assignment (PLAZA 5.0)

Genes assigned to this bin (3):
- LOC112286006 (ATP synthase gamma chain 1, chloroplastic)
- LOC112289867 (ATP synthase gamma chain 1, chloroplastic)
- LOC112281398 (ATP synthase gamma chain 1, chloroplastic)

MapMan bin: Photosynthesis > photophosphorylation > ATP synthase complex > peripheral CF1 subcomplex > subunit gamma
Identifier: 1.1.9.2.3
Parent bin: Photosynthesis > photophosphorylation > ATP synthase complex > peripheral CF1 subcomplex
